Regulon: Pbr029607.1 targets
Species: Pyrus bretschneideri
Database: PlantRegMap
Method: promoter scan with the factor's binding motif, no further support

Genes with the motif in their promoter (401):
Pbr000007.1 Pbr000015.1 Pbr000276.2 Pbr000286.1 Pbr000352.3 Pbr000504.1 Pbr000524.1 Pbr000598.1 Pbr000919.1 Pbr001063.1 Pbr001246.1 Pbr001320.1 Pbr001423.1 Pbr001545.1 Pbr001881.1 Pbr002121.1 Pbr002135.1 Pbr002193.1 Pbr002319.1 Pbr002339.1 Pbr002357.1 Pbr002410.1 Pbr002795.1 Pbr003086.1 Pbr003307.1
Pbr003356.1 Pbr003388.1 Pbr003678.1 Pbr003697.1 Pbr003714.1 Pbr003780.1 Pbr003826.1 Pbr003859.1 Pbr003976.1 Pbr004166.1 Pbr004362.1 Pbr004467.1 Pbr004739.1 Pbr004790.1 Pbr004890.1 Pbr004924.1 Pbr005010.1 Pbr005036.1 Pbr005205.2 Pbr005268.1 Pbr005360.1 Pbr005389.1 Pbr005419.1 Pbr005529.2 Pbr005689.1
Pbr005752.2 Pbr006056.1 Pbr006178.1 Pbr006309.1 Pbr006526.1 Pbr006570.1 Pbr006579.1 Pbr006654.1 Pbr006689.1 Pbr006720.1 Pbr006726.1 Pbr006765.1 Pbr006878.1 Pbr006941.1 Pbr006950.1 Pbr007116.1 Pbr007147.1 Pbr007197.1 Pbr007208.1 Pbr007235.1 Pbr007301.1 Pbr007369.1 Pbr007370.1 Pbr007627.1 Pbr007634.1
Pbr007677.1 Pbr007868.1 Pbr008280.1 Pbr008293.1 Pbr008682.1 Pbr008855.1 Pbr008857.1 Pbr008868.1 Pbr008910.2 Pbr009024.1 Pbr009031.1 Pbr009060.1 Pbr009246.1 Pbr009275.1 Pbr009435.1 Pbr009467.1 Pbr009520.1 Pbr009524.1 Pbr009528.1 Pbr009587.1 Pbr009679.1 Pbr009811.1 Pbr009902.1 Pbr010182.1 Pbr010685.1
Pbr010713.1 Pbr010802.1 Pbr010855.1 Pbr010856.1 Pbr010875.1 Pbr011101.1 Pbr011336.1 Pbr011405.1 Pbr011408.1 Pbr011598.1 Pbr011657.1 Pbr011728.1 Pbr012103.1 Pbr012125.1 Pbr012379.1 Pbr012380.1 Pbr012471.1 Pbr012553.1 Pbr012649.1 Pbr012661.1 Pbr012735.1 Pbr012782.1 Pbr013045.1 Pbr013076.1 Pbr013079.1
Pbr013317.1 Pbr013394.1 Pbr013403.1 Pbr013453.1 Pbr013518.1 Pbr013598.1 Pbr013679.1 Pbr013721.1 Pbr013736.1 Pbr013807.1 Pbr013887.2 Pbr013906.1 Pbr013953.1 Pbr014190.1 Pbr014194.1 Pbr014250.1 Pbr014441.1 Pbr014628.1 Pbr014667.1 Pbr014807.1 Pbr014834.1 Pbr014918.1 Pbr014933.1 Pbr014941.1 Pbr014990.1
Pbr015254.1 Pbr015490.1 Pbr015543.1 Pbr015561.1 Pbr015711.1 Pbr015749.1 Pbr015813.1 Pbr015829.1 Pbr015906.1 Pbr015929.1 Pbr015954.1 Pbr016179.1 Pbr016224.1 Pbr016277.1 Pbr016304.1 Pbr016318.1 Pbr016415.1 Pbr016416.2 Pbr016469.1 Pbr016482.1 Pbr016505.1 Pbr016575.1 Pbr016923.1 Pbr017006.1 Pbr017054.1
Pbr017199.1 Pbr017211.1 Pbr017212.1 Pbr017220.1 Pbr017264.1 Pbr017659.1 Pbr017786.1 Pbr018068.1 Pbr018077.1 Pbr018167.1 Pbr018189.1 Pbr018373.1 Pbr018463.1 Pbr018718.1 Pbr018761.1 Pbr018806.1 Pbr018834.1 Pbr018870.1 Pbr019022.1 Pbr019084.1 Pbr019241.1 Pbr019475.1 Pbr019510.1 Pbr019793.1 Pbr019820.1
Pbr019875.1 Pbr020007.1 Pbr020043.1 Pbr020157.1 Pbr020246.1 Pbr020277.1 Pbr020293.1 Pbr020357.1 Pbr020573.1 Pbr020581.1 Pbr020631.1 Pbr020713.1 Pbr020818.1 Pbr020913.1 Pbr021120.1 Pbr021226.1 Pbr021227.1 Pbr021231.1 Pbr021781.1 Pbr021832.2 Pbr021968.1 Pbr021969.1 Pbr022029.1 Pbr022075.1 Pbr022236.1
Pbr022495.1 Pbr022497.1 Pbr022501.1 Pbr022568.1 Pbr022636.1 Pbr022742.1 Pbr022871.1 Pbr022893.1 Pbr022894.1 Pbr022919.1 Pbr023207.1 Pbr023214.1 Pbr023407.1 Pbr023426.1 Pbr023683.1 Pbr023710.1 Pbr023835.1 Pbr023970.1 Pbr024016.1 Pbr024366.2 Pbr024466.1 Pbr024640.1 Pbr024771.1 Pbr024794.1 Pbr024917.1
Pbr024996.1 Pbr025011.1 Pbr025127.1 Pbr025214.1 Pbr025241.1 Pbr025437.1 Pbr025738.1 Pbr025746.1 Pbr025867.1 Pbr025956.1 Pbr026453.1 Pbr026690.1 Pbr026741.1 Pbr026742.1 Pbr026884.1 Pbr027282.1 Pbr027422.1 Pbr027511.1 Pbr027534.1 Pbr027555.2 Pbr027713.1 Pbr027731.1 Pbr027777.2 Pbr027857.1 Pbr027964.1
Pbr027977.1 Pbr028004.1 Pbr028483.1 Pbr028807.1 Pbr028936.1 Pbr028990.2 Pbr029107.1 Pbr029177.1 Pbr029279.1 Pbr029358.1 Pbr029451.1 Pbr029482.1 Pbr029502.1 Pbr029505.1 Pbr029705.1 Pbr029714.1 Pbr029929.1 Pbr030380.1 Pbr030383.1 Pbr030408.1 Pbr030622.1 Pbr030638.1 Pbr030680.1 Pbr030735.1 Pbr030748.1
Pbr030798.1 Pbr031040.1 Pbr031099.1 Pbr031204.1 Pbr031351.1 Pbr031551.1 Pbr031556.1 Pbr031668.1 Pbr031670.1 Pbr031783.1 Pbr031969.1 Pbr032080.1 Pbr032133.1 Pbr032238.3 Pbr032347.1 Pbr032906.1 Pbr033122.1 Pbr033308.1 Pbr033503.1 Pbr033628.1 Pbr033661.1 Pbr033901.1 Pbr034016.1 Pbr034027.1 Pbr034146.1
Pbr034184.1 Pbr034197.1 Pbr034256.1 Pbr034351.1 Pbr034425.1 Pbr034826.1 Pbr034886.1 Pbr035084.1 Pbr035645.1 Pbr035763.1 Pbr036052.1 Pbr036120.1 Pbr036167.1 Pbr036219.1 Pbr036220.1 Pbr036263.1 Pbr036461.1 Pbr036578.1 Pbr036775.1 Pbr036795.1 Pbr036866.1 Pbr036934.1 Pbr037087.2 Pbr037113.1 Pbr037350.1
Pbr037364.1 Pbr037445.1 Pbr037651.1 Pbr037733.1 Pbr037752.1 Pbr037885.1 Pbr037887.1 Pbr038266.1 Pbr038361.1 Pbr038807.1 Pbr039229.1 Pbr039312.1 Pbr039483.2 Pbr039748.1 Pbr039769.1 Pbr039773.1 Pbr039801.1 Pbr039979.1 Pbr040083.1 Pbr040202.1 Pbr040228.1 Pbr040231.1 Pbr040357.1 Pbr040392.1 Pbr040577.1
Pbr040657.1 Pbr040670.2 Pbr040716.4 Pbr041174.1 Pbr041392.1 Pbr041512.1 Pbr041637.1 Pbr041652.1 Pbr041702.1 Pbr041773.1 Pbr041825.1 Pbr041941.1 Pbr042080.1 Pbr042168.1 Pbr042280.1 Pbr042282.1 Pbr042476.2 Pbr042656.1 Pbr042664.1 Pbr042665.1 Pbr042682.1 Pbr042728.1 Pbr042733.1 Pbr042784.1 Pbr042808.1
Pbr042879.1
